One subsystem of EMBL GEMs Saccharopolyspora rectivirgula DSM 43747, a genome-scale metabolic model of Saccharopolyspora rectivirgula DSM 43747: 5 reactions and 5 genes.
The model file names no subsystems; reactions are grouped by the subsystem or pathway that their identifiers have in BiGG, VMH, KEGG or MetaCyc, so a group may be only a fragment of its pathway.

- Acetyl-CoA + Decanoyl CoA <-> 3-Oxododecanoyl-CoA + CoA in the cytosol. Acetyl CoA C acyltransferase  decanoyl CoA (EC 2.3.1.16), encoded by WP_029722194.1.
- Acetyl-CoA + Dodecanoyl CoA n C120CoA <-> 3-Oxotetradecanoyl-CoA + CoA in the cytosol. Acetyl CoA C acyltransferase  dodecanoyl CoA, encoded by WP_029722194.1.
- O2 + 2 2-Methylbutanoyl-CoA -> 2 H2O + 2 Trans-2-Methylbut-2-enoyl-CoA in the cytosol. Acyl CoA dehydrogenase  2 methylbutnoyl CoA (EC 1.3.99.2), encoded by WP_029719237.1 or WP_037332169.1.
- NAD+ + Decanoyl CoA <-> Trans-Dec-2-enoyl-CoA + H+ + NADH in the cytosol. Acyl CoA dehydrogenase  decanoyl CoA (EC 1.1.1, 1.3.99.3), encoded by WP_029720769.1 or WP_029721117.1.
- NAD+ + Dodecanoyl CoA n C120CoA <-> H+ + NADH + Trans Dodec 2 enoyl CoA in the cytosol. Acyl CoA dehydrogenase  dodecanoyl CoA, encoded by WP_029720769.1 or WP_029721117.1.

Genes: WP_029722194.1, WP_029719237.1, WP_037332169.1, WP_029720769.1, WP_029721117.1

Subsystem: Lipids